MapMan bin: Vesicle trafficking > post-Golgi trafficking > vacuolar protein sorting > lytic vacuole sorting receptor (VSR)
Species: Lolium perenne
Database: MapMan bin assignment (PLAZA 5.0)
Identifier: 22.3.3.1
Parent bin: Vesicle trafficking > post-Golgi trafficking > vacuolar protein sorting

Genes assigned to this bin (7):
V3.Lp_chr2_0G20938, V3.Lp_chr2_0G3144, V3.Lp_chr2_0G3586, V3.Lp_chr4_0G12660, V3.Lp_chr4_0G20984, V3.Lp_chr5_0G8758, V3.Lp_chr7_0.1G11504
